Pantothenate and CoA biosynthesis in unclassified Veillonella (metagenomic species pangenome msp_1294)
Subsystem of Gut microbiome atlas model msp_1294, a genome-scale metabolic model of unclassified Veillonella (metagenomic species pangenome msp_1294). It holds 9 reactions.
The model file names no subsystems; reactions are grouped by the subsystem or pathway that their identifiers have in BiGG, VMH, KEGG or MetaCyc, so a group may be only a fragment of its pathway.

- 2 Pyruvate + H+ → CO2 + ALCTT in the cytosol. 2-Acetolactate pyruvate-lyase (carboxylating) (EC 2.2.1.6, 4.1.3.18), no gene assigned.
- 2,3-Dihydroxy-isovalerate → H2O + 3-Methyl-2-oxobutanoate in the cytosol. 2,3-Dihydroxy-3-methylbutanoate hydro-lyase (EC 4.2.1.9), no gene assigned.
- ATP + Pantetheine → ADP + Phosphopantetheine in the cytosol. ATP:pantothenate 4'-phosphotransferase (EC 2.7.1.33, 2.7.1.34), no gene assigned.
- ATP + Phosphopantetheine ⇌ PPi + Dephospho-CoA in the cytosol. ATP:pantetheine-4'-phosphate adenylyltransferase (EC 2.7.7.3), no gene assigned.
- ATP + Dephospho-CoA → ADP + CoA in the cytosol. ATP:dephospho-CoA 3'-phosphotransferase (EC 2.7.1.24), no gene assigned.
- ATP + N-Pantothenoylcysteine ⇌ ADP + (R)-4'-Phosphopantothenoyl-L-cysteine in the cytosol. ATP:pantothenate 4'-phosphotransferase (EC 2.7.1.33), no gene assigned.
- H+ + (R)-4'-Phosphopantothenoyl-L-cysteine → CO2 + Phosphopantetheine in the cytosol. N-[(R)-4'-Phosphopantothenoyl]-L-cysteine carboxy-lyase (EC 4.1.1.36), no gene assigned.
- ATP + PAN → ADP + 4-phosphopantothenate in the cytosol. ATP:pantothenate 4'-phosphotransferase (EC 2.7.1.33), no gene assigned.
- CTP + L-Cysteine + 4-phosphopantothenate → PPi + CMP + (R)-4'-Phosphopantothenoyl-L-cysteine in the cytosol. phosphopantothenate-cysteine ligase (EC 6.3.2.5), no gene assigned.